Organism: Phellinidium pouzarii. Proteins placed by automatic annotation (unreviewed entries).

Sub-pathway: (S)-3-hydroxy-3-methylglutaryl-CoA from 3-isovaleryl-CoA
Step 2 of 3: methylcrotonoyl-CoA carboxylase (EC 6.4.1.4). Genes: EW145_g4294 (A0A4S4L409)
  3-methylbut-2-enoyl-CoA + hydrogencarbonate + ATP = 3-methyl-(2E)-glutaconyl-CoA + ADP + phosphate + H(+) [RHEA:13589]

Pathway: L-leucine degradation (amino-acid degradation) in Phellinidium pouzarii.
